Sulfur Metabolism (SMP0423963)

Organism: Neisseria macacae ATCC 33926
Category: Metabolite Pathway / Metabolic
Propagated by homology from SMP0000939

Description
The sulfur metabolism pathway starts in three possible ways. The first is the uptake of sulfate through an active transport reaction via a sulfate transport system containing an ATP-binding protein which hydrolyses ATP. Sulfate is converted by the sulfate adenylyltransferase enzymatic complex to adenosine phosphosulfate through the addition of adenine from a molecule of ATP, along with one phosphate group. Adenosine phosphosulfate is further converted to phoaphoadenosine phosphosulfate through an ATP hydrolysis and dehydrogenation reaction by the adenylyl-sulfate kinase. Phoaphoadenosine phosphosulfate is finally dehydrogenated and converted to sulfite by phosphoadenosine phosphosulfate reductase. This reaction requires magnesium, and adenosine 3',5'-diphosphate is the bi-product. A thioredoxin is also oxidized. Sulfite can also be produced from the dehydrogenation of cyanide along with the conversion of thiosulfate to thiocyanate by the thiosulfate sulfurtransferase enzymatic complex. Sulfite next undergoes a series of reactions that lead to the production of pyruvic acid, which is a precursor for pathways such as gluconeogenesis. The first reaction in this series is the conversion of sulfite to hydrogen sulfide through hygrogenation and the deoxygenation of sulfite to form a water molecule. The reaction is catalyzed by the sulfite reductase [NADPH] flavoprotein alpha and beta components. Siroheme, 4Fe-4S, flavin mononucleotide, and FAD function as cofactors or prosthetic groups. Hydrogen sulfide next undergoes dehydrogenation in a reversible reaction to form L-Cysteine and acetic acid, via the cysteine synthase complex and the coenzyme pyridoxal 5'-phosphate. L-Cysteine is dehydrogenated and converted to 2-aminoacrylic acid (a bronsted acid) and hydrogen sulfide(which may be reused) by a larger enzymatic complex composed of cysteine synthase A/B, protein malY, cystathionine-β-lyase, and tryptophanase, along with the coenzyme pyridoxal 5'-phosphate. 2-aminoacrylic acid isomerizes to 2-iminopropanoate, which along with a water molecule and a hydrogen ion is lastly converted to pyruvic acid and ammonium in a spontaneous fashion. The second possible initial starting point for sulfur metabolism is the import of taurine(an alternate sulfur source) into the cytoplasm via the taurine ABC transporter complex. Taurine, oxoglutaric acid, and oxygen are converted to sulfite by the alpha-ketoglutarate-dependent taurine dioxygenase. Carbon dioxide, succinic acid, and aminoacetaldehyde are bi-products of this reaction. Sulfite next enters pyruvic acid synthesis as already described. The third variant of sulfur metabolism starts with the import of an alkyl sulfate into the cytoplasm via an aliphatic sulfonate ABC transporter complex which hydrolyses ATP. The alkyl sulfate is dehydrogenated and along with oxygen is converted to sulfite and an aldehyde by the FMNH2-dependent alkanesulfonate monooxygenase enzyme. Water and flavin mononucleotide(which is used in a subsequent reaction as a prosthetic group) are also produced. Sulfite is next converted to pyruvic acid by the process already described.

Proteins
Membrane protein; Peptide deformylase; Sulfate adenylyltransferase subunit 2; Signal recognition particle receptor FtsY; Thiosulfate sulfurtransferase; NAD(P) transhydrogenase subunit alpha; Glutamate--tRNA ligase; 8-amino-7-oxononanoate synthase; O-succinylhomoserine sulfhydrylase; Cysteine synthase; ATP synthase gamma chain; Inositol monophosphatase; Reductase; Sulfate-binding protein; Sulfate transport system permease protein cysT; Pyruvate dehydrogenase

Genes in the diagram
HMPREF9418_0144, HMPREF9418_0146, cysA, def, potA2, cysD, cysN, ftsY, secA, HMPREF9418_0340, pspE, pntA, gltX, aspC2, metZ, cysK, atpG, suhB, HMPREF9418_2031, cysH, sbp, cysW, cysT

Compounds and other labels in the diagram
2-Aminoacrylic acid; 2-iminopropanoate; 4Fe-4S; Acetic acid; Adenosine; Adenosine 3',5'-diphosphate; Adenosine diphosphate; Adenosine phosphosulfate; Adenosine triphosphate; alkylsulfonate; Aminoacetaldehyde; Ammonium; an aldehyde; Carbon dioxide; Cyanide; FAD; Flavin Mononucleotide; FMNH2; Hydrogen Ion; Hydrogen sulfide; L-Cysteine; Magnesium; NADP; NADPH; O-Acetylserine; oxidized thioredoxin ; Oxoglutaric acid; Oxygen; Phosphate; Phosphoadenosine phosphosulfate; Protein; Pyridoxal 5'-phosphate; Pyrophosphate; Pyruvic acid; reduced thioredoxin; Siroheme; Succinic acid; Sulfate; Sulfite; Taurine; Thiocyanate; Thiosulfate; Water

Reactions among these elements
1. 2-Aminoacrylic acid => 2-iminopropanoate
2. 2-iminopropanoate + Water + Hydrogen Ion => Ammonium + Pyruvic acid
3. Adenosine triphosphate + Hydrogen Ion + Sulfate => Adenosine phosphosulfate + Pyrophosphate; enzyme: sulfate adenylyltransferase, Sulfate adenylyltransferase
4. O-Acetylserine + Hydrogen sulfide => Hydrogen Ion + Acetic acid + L-Cysteine; enzyme: cysteine synthase
5. O-Acetylserine => Hydrogen Ion + Acetic acid + L-Cysteine; enzyme: cysteine synthase
6. Cyanide + Thiosulfate => Thiocyanate + Sulfite + Hydrogen Ion; enzyme:  thiosulfate sulfurtransferase, Thiosulfate sulfurtransferase